Coenzyme metabolism > molybdenum cofactor biosynthesis > molybdenum ion insertion
Anthoceros agrestis, MapMan bin assignment (PLAZA 5.0)

Identifier: 7.1.3
Parent bin: Coenzyme metabolism > molybdenum cofactor biosynthesis
Child terms with annotated genes: Coenzyme metabolism > molybdenum cofactor biosynthesis > molybdenum ion insertion > bifunctional molybdopterin adenylyltransferase and molybdenumtransferase (CNX1) (2)

Coenzyme metabolism > molybdenum cofactor biosynthesis > molybdenum ion insertion > bifunctional molybdopterin adenylyltransferase and molybdenumtransferase (CNX1) (2):
- AagrBONN_evm.TU.Sc2ySwM_228.3025
- AagrBONN_evm.TU.Sc2ySwM_117.1323
